# Starch and sucrose metabolism - Pseudomonas piscis
KEGG pathway ppii00500
Organism: Pseudomonas piscis (Prokaryotes > Bacteria > other Gammaproteobacteria > Pseudomonas)
Projected from a reference pathway through KEGG orthologs, so not all of it need apply to this organism.
Class: Metabolism > Carbohydrate metabolism

## Trehalose biosynthesis, D-glucose-1P => trehalose (module M00565, partly present)
Step 1: D-Glucose 1-phosphate => ADP-glucose. Reaction R00948. No gene is listed for this step.
Step 2: ADP-glucose => Amylose. ADP-glucose + Amylose <=> ADP + Amylose (R02421, EC 2.4.1.21). Catalysed by starch synthase: glgA (QL104_16730).
Step 3: Amylose <=> Starch (R02110, EC 2.4.1.18). Catalysed by 1,4-alpha-glucan branching enzyme: glgB (QL104_16775).
Step 4: Starch => Maltodextrin. Starch + n H2O <=> (n+1) Maltodextrin (R11261, EC 3.2.1.68). Catalysed by isoamylase: glgX (QL104_16755).
Step 5: Maltodextrin <=> 1-alpha-D-[(1->4)-alpha-D-Glucosyl](n-1)-alpha-D-glucopyranoside (R01824, EC 5.4.99.15). Catalysed by (1->4)-alpha-D-glucan 1-alpha-D-glucosylmutase: QL104_16745.
Step 6: 1-alpha-D-[(1->4)-alpha-D-Glucosyl](n-1)-alpha-D-glucopyranoside => alpha,alpha-Trehalose. 1-alpha-D-[(1->4)-alpha-D-Glucosyl](n-1)-alpha-D-glucopyranoside + H2O <=> alpha,alpha-Trehalose + Maltodextrin (R11256, EC 3.2.1.141). Catalysed by maltooligosyltrehalose trehalohydrolase: treZ (QL104_16735).

## Glycogen degradation, glycogen => glucose-6P (module M00855, partly present)
Step 1: Starch => D-Glucose 1-phosphate. Starch + Orthophosphate <=> Amylose + D-Glucose 1-phosphate (R02111, EC 2.4.1.1). Catalysed by glycogen phosphorylase: QL104_01995; 4-alpha-glucanotransferase: malQ (QL104_16740).
Step 2: D-Glucose 1-phosphate <=> D-Glucose 6-phosphate (R08639, EC 5.4.2.2). Catalysed by phosphoglucomutase: pgm (QL104_14615).

## Further reactions
* D-Glucose 1-phosphate => UDP-glucose. UTP + D-Glucose 1-phosphate <=> Diphosphate + UDP-glucose (R00289, EC 2.7.7.9). Catalysed by UTP--glucose-1-phosphate uridylyltransferase: galU (QL104_18060).
* D-Glucose 1-phosphate => CDP-glucose. CTP + D-Glucose 1-phosphate <=> Diphosphate + CDP-glucose (R00956, EC 2.7.7.33). Catalysed by glucose-1-phosphate cytidylyltransferase: rfbF (QL104_08450).
* D-Glucose => D-Glucose 6-phosphate. ATP + D-Glucose <=> ADP + D-Glucose 6-phosphate (R00299, EC 2.7.1.2). Catalysed by glucokinase: QL104_24005.
* D-Glucose 6-phosphate <=> D-Fructose 6-phosphate (R00771, EC 5.3.1.9). Catalysed by glucose-6-phosphate isomerase: pgi (QL104_26875).
* alpha,alpha'-Trehalose 6-phosphate => D-Glucose + D-Glucose 6-phosphate. H2O + alpha,alpha'-Trehalose 6-phosphate <=> D-Glucose + D-Glucose 6-phosphate (R00837, EC 3.2.1.93). Catalysed by trehalose-6-phosphate hydrolase: treC (QL104_25180).
* alpha,alpha-Trehalose => alpha,alpha'-Trehalose 6-phosphate. alpha,alpha-Trehalose + Protein N(pi)-phospho-L-histidine <=> alpha,alpha'-Trehalose 6-phosphate + Protein histidine (R02780, EC 2.7.1.201). Catalysed by trehalose PTS system EIIBC or EIIBCA component: treP (QL104_25185).
* alpha-Maltose 1-phosphate => Amylose. alpha-Maltose 1-phosphate + Amylose(n) <=> Orthophosphate + Amylose(n+2) (R09994, EC 2.4.99.16). Catalysed by starch synthase (maltosyl-transferring): QL104_16785.
* Cellobiose => D-Glucose. Cellobiose + H2O <=> 2 D-Glucose (R00306, EC 3.2.1.21). Catalysed by beta-glucosidase: bglX (QL104_06950).
* Cellobiose => 6-Phospho-beta-D-glucosyl-(1,4)-D-glucose. Protein N(pi)-phospho-L-histidine + Cellobiose <=> Protein histidine + 6-Phospho-beta-D-glucosyl-(1,4)-D-glucose (R11172, EC 2.7.1.205). Catalysed by cellobiose PTS system EIIC component: QL104_17065.
* Cellodextrin => Cellobiose + D-Glucose. Cellodextrin + (n-2) H2O <=> (n-2) D-Glucose + Cellobiose (R02887, EC 3.2.1.21). Catalysed by beta-glucosidase: bglX.
* Starch <=> Dextrin + Maltose (R02112, EC 3.2.1.1). Catalysed by maltose alpha-D-glucosyltransferase / alpha-amylase: treS (QL104_16780).
* Maltose <=> alpha,alpha-Trehalose (R01557, EC 5.4.99.16). Catalysed by maltose alpha-D-glucosyltransferase / alpha-amylase: treS.
* Maltose => D-Glucose + Amylose. Amylose + n D-Glucose <=> n Maltose (R05196, EC 2.4.1.25). Catalysed by 4-alpha-glucanotransferase: malQ.
* Maltodextrin => Maltose. Maltodextrin + H2O <=> Maltose (R11262, EC 3.2.1.1). Catalysed by maltose alpha-D-glucosyltransferase / alpha-amylase: treS.
* D-Fructose => D-Fructose 6-phosphate. ATP + D-Fructose <=> ADP + D-Fructose 6-phosphate (R00760, EC 2.7.1.4). Catalysed by fructokinase: QL104_16170.
* beta-D-Glucoside => D-Glucose. beta-D-Glucoside + H2O <=> D-Glucose + ROH (R03527, EC 3.2.1.21). Catalysed by beta-glucosidase: bglX.
